# Cell wall organisation > pectin > homogalacturonan > biosynthesis > GAUT1:GAUT7 galacturonosyltransferase heterodimer > component GAUT7

Organism: Malus domestica
Source: MapMan bin assignment (PLAZA 5.0)

Genes assigned to this bin (2):
- MD04G1181600
- MD12G1196400

Identifier: 21.3.1.1.1.2
Parent bin: Cell wall organisation > pectin > homogalacturonan > biosynthesis > GAUT1:GAUT7 galacturonosyltransferase heterodimer
